Lipid metabolism > sphingolipid biosynthesis > sphingobase hydroxylase (SBH)
Amborella trichopoda, MapMan bin assignment (PLAZA 5.0)

Identifier: 5.4.4
Parent bin: Lipid metabolism > sphingolipid biosynthesis

Genes assigned to this bin (2):
- ATR0564G170
- ATR0564G064
